L-histidine degradation into L-glutamate in Flammeovirga agarivorans

Class: Amino-acid degradation. Proteins placed by automatic annotation (unreviewed entries).

Sub-pathway: N-formimidoyl-L-glutamate from L-histidine
Step 1 of 3: histidine ammonia-lyase (EC 4.3.1.3). Genes: hutH (HGP29_16080, A0A7X8SM32)
  L-histidine = trans-urocanate + NH4(+) [RHEA:21232]
Step 2 of 3: urocanate hydratase (EC 4.2.1.49). Genes: hutU (HGP29_16075, A0A7X8SM71)
  4-imidazolone-5-propanoate = trans-urocanate + H2O [RHEA:13101]

Sub-pathway: L-glutamate from N-formimidoyl-L-glutamate (hydrolase route)
Step 1 of 1: formimidoylglutamase (EC 3.5.3.8). Genes: hutG (HGP29_06640, A0A7X8XV99)
  N-formimidoyl-L-glutamate + H2O = formamide + L-glutamate [RHEA:22492]
